Regulon: Csa13g016640 targets
Species: Camelina sativa
Database: PlantRegMap
Method: promoter motif matches that lie in conserved elements or pass the FunTFBS conservation filter

Targets with a functional binding site (FunTFBS) (1691):
Csa17g009650 Csa07g064130 Csa18g030740 Csa03g010050 Csa15g026350 Csa17g024480 Csa03g015380 Csa18g034340 Csa10g012750 Csa04g062360 Csa00506s010 Csa03g003020 Csa19g036330 Csa04g047810 Csa16g045080 Csa11g103740 Csa17g014730 Csa05g021380 Csa12g067160 Csa05g095190 Csa07g038840 Csa02g067670 Csa03g009640 Csa10g002790 Csa10g017210
Csa15g048530 Csa01g005570 Csa06g031620 Csa07g008870 Csa02g042810 Csa02g026880 Csa11g064850 Csa05g018780 Csa10g018190 Csa11g012200 Csa08g048820 Csa20g008210 Csa11g041240 Csa09g050030 Csa13g014280 Csa18g034530 Csa13g018940 Csa01g044830 Csa03g037620 Csa15g005500 Csa19g025290 Csa11g012210 Csa12g038630 Csa15g002430 Csa01g022770
Csa17g025930 Csa19g036510 Csa12g002980 Csa07g046700 Csa14g004520 Csa03g030370 Csa15g006180 Csa07g052500 Csa13g002710 Csa07g058990 Csa00609s010 Csa08g038890 Csa14g042500 Csa07g037300 Csa02g065480 Csa10g032520 Csa14g055450 Csa09g078020 Csa11g066410 Csa08g059100 Csa06g052670 Csa04g044670 Csa10g012370 Csa09g096020 Csa20g024340
Csa17g043100 Csa09g070140 Csa20g082170 Csa14g060500 Csa13g020540 Csa11g030690 Csa14g017360 Csa09g090120 Csa18g032910 Csa14g042540 Csa16g052130 Csa04g055190 Csa02g076690 Csa11g101400 Csa06g048300 Csa20g011540 Csa02g043080 Csa17g009620 Csa11g030610 Csa04g040330 Csa13g057410 Csa11g006980 Csa19g052230 Csa10g031070 Csa11g005400
Csa17g025280 Csa07g036590 Csa18g020130 Csa11g090740 Csa17g094490 Csa16g055170 Csa11g020280 Csa17g003730 Csa20g011510 Csa12g022090 Csa17g047240 Csa11g023520 Csa20g024430 Csa18g003180 Csa20g005620 Csa03g053800 Csa19g018530 Csa08g047250 Csa13g008290 Csa20g035910 Csa14g059800 Csa06g002780 Csa00430s060 Csa13g023110 Csa20g001750
Csa16g005700 Csa07g012640 Csa16g045150 Csa19g018630 Csa12g045500 Csa05g083390 Csa15g024870 Csa15g002770 Csa06g002420 Csa05g018540 Csa16g043840 Csa15g011140 Csa12g016850 Csa03g022070 Csa15g005600 Csa15g005010 Csa03g027570 Csa18g016050 Csa20g079530 Csa05g034500 Csa15g005820 Csa06g025820 Csa20g025880 Csa08g006680 Csa16g002940
Csa20g024670 Csa02g020490 Csa05g032100 Csa08g050560 Csa04g046840 Csa14g002780 Csa05g005750 Csa15g078070 Csa06g006280 Csa19g036400 Csa03g012190 Csa06g050860 Csa20g020890 Csa03g014480 Csa03g016490 Csa09g061940 Csa01g016690 Csa14g020550 Csa07g032480 Csa09g086730 Csa04g046770 Csa03g014590 Csa08g014720 Csa17g028530 Csa18g040240
Csa20g011890 Csa19g029320 Csa12g004620 Csa11g041250 Csa19g026130 Csa03g053860 Csa14g002900 Csa16g015570 Csa09g016220 Csa13g030280 Csa11g020770 Csa04g056020 Csa01g008060 Csa08g010120 Csa14g007640 Csa16g047350 Csa03g021700 Csa15g052690 Csa14g004680 Csa12g022640 Csa07g013490 Csa11g024250 Csa06g048310 Csa07g045770 Csa09g091940
Csa17g031100 Csa13g002670 Csa05g016960 Csa09g087340 Csa17g034140 Csa19g024890 Csa07g015150 Csa09g048740 Csa14g069100 Csa07g012480 Csa01g020450 Csa17g002240 Csa10g018790 Csa14g031710 Csa20g071400 Csa06g013080 Csa14g025690 Csa14g042840 Csa14g060230 Csa16g001820 Csa11g016640 Csa15g076340 Csa07g060090 Csa13g016590 Csa01g002340
Csa04g050330 Csa14g006400 Csa13g016220 Csa12g028060 Csa10g012120 Csa20g016020 Csa08g001060 Csa19g040950 Csa01g020850 Csa07g051840 Csa19g014690 Csa13g055940 Csa06g044120 Csa16g036580 Csa03g001950 Csa19g015170 Csa04g053230 Csa05g016130 Csa19g028230 Csa04g046190 Csa11g069820 Csa03g017790 Csa18g039550 Csa04g002300 Csa19g013180
Csa16g042310 Csa03g001310 Csa05g012640 Csa13g002700 Csa20g070160 Csa11g015950 Csa11g018090 Csa10g022610 Csa08g059290 Csa12g034280 Csa05g001760 Csa14g017020 Csa14g022220 Csa08g048560 Csa20g026470 Csa17g016230 Csa03g053790 Csa19g006350 Csa08g062410 Csa08g061800 Csa12g012990 Csa20g012500 Csa04g002950 Csa09g059170 Csa06g051240
Csa07g034450 Csa03g027560 Csa16g012470 Csa02g064520 Csa05g094370 Csa08g054540 Csa20g025790 Csa16g044160 Csa14g003210 Csa07g061180 Csa04g002260 Csa01g019650 Csa09g066130 Csa19g051070 Csa01g021730 Csa06g039240 Csa17g016330 Csa01g031300 Csa05g003870 Csa13g054270 Csa08g002470 Csa10g020010 Csa20g076140 Csa09g062320 Csa08g007250
Csa17g028540 Csa02g073000 Csa13g001280 Csa19g039300 Csa12g013280 Csa10g027830 Csa19g015570 Csa01g041410 Csa10g002930 Csa11g093580 Csa19g013110 Csa16g043080 Csa12g046790 Csa13g012150 Csa16g028690 Csa18g013950 Csa04g037640 Csa08g011600 Csa17g025310 Csa19g035470 Csa02g057890 Csa20g070080 Csa16g003490 Csa14g036780 Csa16g047230
Csa16g018930 Csa20g033030 Csa09g070040 Csa18g012660 Csa04g008120 Csa02g013180 Csa15g055360 Csa02g059020 Csa09g068920 Csa07g060390 Csa03g030180 Csa16g045090 Csa20g016250 Csa11g103320 Csa14g034530 Csa10g033050 Csa13g010490 Csa19g026120 Csa20g038000 Csa01g012530 Csa04g028760 Csa19g010200 Csa05g017380 Csa14g014510 Csa05g089520
Csa16g001040 Csa12g025940 Csa20g021340 Csa08g015330 Csa08g006020 Csa07g037000 Csa05g015530 Csa15g023990 Csa17g064780 Csa05g013550 Csa19g014700 Csa05g005540 Csa20g006650 Csa03g034070 Csa15g024490 Csa03g018960 Csa16g056550 Csa20g032930 Csa12g010150 Csa15g006480 Csa17g010290 Csa19g035900 Csa14g001230 Csa14g049260 Csa02g072080
Csa07g049810 Csa04g035440 Csa11g005030 Csa18g032410 Csa03g022150 Csa19g010820 Csa16g037710 Csa06g030840 Csa11g100360 Csa06g033300 Csa08g059780 Csa19g020700 Csa02g037220 Csa06g038550 Csa06g024230 Csa18g030160 Csa08g040330 Csa13g028260 Csa14g020510 Csa20g020980 Csa03g061830 Csa05g009610 Csa16g015460 Csa03g028450 Csa14g066070
Csa05g092750 Csa13g002690 Csa16g030410 Csa16g050730 Csa03g036250 Csa10g008630 Csa16g043490 Csa07g002670 Csa19g011020 Csa15g050030 Csa18g037000 Csa16g003990 Csa17g003950 Csa07g052540 Csa11g008640 Csa09g074000 Csa12g017060 Csa14g038670 Csa17g055780 Csa13g053040 Csa14g001950 Csa19g013370 Csa11g015170 Csa17g003760 Csa05g015130
Csa10g011810 Csa19g013030 Csa11g003940 Csa11g017880 Csa04g028540 Csa13g024990 Csa01g008940 Csa01g005830 Csa12g006190 Csa20g002290 Csa08g044620 Csa10g050350 Csa13g057400 Csa04g068100 Csa14g010860 Csa14g017950 Csa10g008230 Csa08g049810 Csa16g030720 Csa01g016420 Csa05g034190 Csa20g008190 Csa04g061050 Csa01g041530 Csa06g022730
Csa01g008820 Csa08g013760 Csa16g001760 Csa01g030970 Csa19g005360 Csa11g033420 Csa04g043720 Csa14g034330 Csa04g044710 Csa09g097660 Csa10g030830 Csa16g031540 Csa02g074340 Csa19g001100 Csa13g002090 Csa20g002880 Csa05g007100 Csa17g051740 Csa13g030410 Csa15g009450 Csa00441s200 Csa11g088570 Csa07g036050 Csa07g003970 Csa10g023100
Csa20g079520 Csa10g027310 Csa03g015020 Csa09g090150 Csa19g040720 Csa05g028230 Csa20g021530 Csa01g012520 Csa06g050870 Csa01g044950 Csa19g036300 Csa14g034520 Csa18g017470 Csa11g101250 Csa14g030860 Csa03g013660 Csa16g051000 Csa07g058160 Csa05g014120 Csa10g021530 Csa14g031400 Csa09g052970 Csa12g053770 Csa06g031290 Csa13g025790
Csa06g033020 Csa09g072670 Csa15g011130 Csa17g010280 Csa07g057070 Csa02g075510 Csa17g069250 Csa03g011280 Csa11g073750 Csa16g041730 Csa11g085750 Csa15g011080 Csa08g011080 Csa14g020130 Csa06g023380 Csa18g041970 Csa06g028750 Csa14g017480 Csa05g003200 Csa20g015320 Csa09g059020 Csa07g063290 Csa07g046760 Csa08g052930 Csa14g043180
Csa03g005620 Csa01g035770 Csa17g013580 Csa11g030680 Csa18g022860 Csa06g051380 Csa20g005600 Csa14g003070 Csa13g047060 Csa05g003440 Csa09g068640 Csa20g057450 Csa11g030850 Csa11g005410 Csa04g041400 Csa17g025300 Csa11g009780 Csa02g073780 Csa07g001810 Csa10g019510 Csa05g066160 Csa18g030360 Csa17g007540 Csa09g061930 Csa11g070530
Csa12g017980 Csa16g052120 Csa02g075480 Csa05g034260 Csa03g019810 Csa15g011060 Csa09g009620 Csa04g052500 Csa03g010040 Csa06g007370 Csa05g053560 Csa18g023450 Csa16g032030 Csa13g002760 Csa16g049320 Csa05g033300 Csa01g022080 Csa14g067760 Csa03g013260 Csa11g018790 Csa10g011680 Csa13g021380 Csa02g075130 Csa08g058800 Csa08g053820
Csa16g039580 Csa01g044850 Csa14g038650 Csa14g055110 Csa18g034200 Csa11g102080 Csa18g012850 Csa04g037790 Csa20g020470 Csa02g037450 Csa10g033060 Csa19g013960 Csa16g020230 Csa04g044650 Csa09g095320 Csa02g026590 Csa08g008730 Csa14g055120 Csa12g025700 Csa17g034850 Csa05g002530 Csa16g015320 Csa12g007630 Csa16g026930 Csa13g013980
Csa11g011550 Csa20g008220 Csa11g078700 Csa01g020860 Csa06g050540 Csa19g013230 Csa09g086570 Csa03g010230 Csa01g015970 Csa15g038110 Csa10g046660 Csa17g067000 Csa12g079400 Csa12g026090 Csa09g087350 Csa16g041370 Csa12g083780 Csa01g044150 Csa01g012920 Csa19g015560 Csa11g087640 Csa09g069760 Csa03g006190 Csa16g018280 Csa05g034530
Csa11g066530 Csa07g052490 Csa05g014690 Csa14g002830 Csa17g078700 Csa09g009790 Csa13g053910 Csa03g006770 Csa09g001140 Csa13g002720 SHW1 Csa09g011280 Csa03g006360 Csa06g033980 Csa11g011510 Csa07g053350 Csa18g021950 Csa07g035800 Csa03g053380 Csa07g014910 Csa01g030660 Csa11g091910 Csa11g035160 Csa03g051560 Csa13g034200
Csa13g007680 Csa13g018930 Csa15g002030 Csa01g006650 Csa14g030340 Csa06g001210 Csa07g033830 Csa16g030730 Csa04g044660 Csa09g084350 Csa04g063330 Csa19g005350 Csa10g012760 Csa20g078270 Csa17g069390 Csa00486s040 Csa11g003580 Csa10g017230 Csa02g005120 Csa07g060660 Csa03g061330 Csa05g034460 Csa05g035030 Csa06g002230 Csa02g033430
Csa15g003750 Csa03g017220 Csa10g013050 Csa11g018680 RH20 Csa17g049980 Csa07g051830 Csa14g055800 Csa15g005810 Csa20g021360 Csa18g029810 Csa19g036420 Csa03g050840 Csa08g001080 Csa16g055460 Csa17g047200 Csa09g075240 Csa12g036410 Csa08g009840 Csa09g085670 Csa00532s130 Csa06g027250 Csa14g036790 Csa19g011470 Csa08g015070
Csa20g051570 Csa19g011330 Csa13g011810 Csa04g038780 Csa20g005630 Csa17g080580 Csa07g013500 Csa17g014170 Csa17g003920 Csa18g029830 Csa02g075540 Csa03g061710 Csa02g062730 Csa16g012770 Csa13g015670 Csa14g024960 Csa13g007690 Csa06g043030 Csa15g009510 Csa13g019730 Csa17g078690 Csa16g020220 Csa03g034120 Csa07g012530 Csa13g008110
Csa11g055590 Csa07g053100 Csa11g089450 Csa03g037690 Csa05g011840 Csa14g047230 Csa09g069130 Csa14g042850 Csa19g015810 Csa16g036050 Csa00441s180 Csa05g038150 Csa18g034310 Csa08g002020 Csa03g013990 Csa15g032030 Csa09g085070 Csa10g011900 Csa05g049760 Csa01g012510 Csa03g031000 Csa12g002280 Csa08g002030 Csa13g006980 Csa12g042460
Csa01g033280 Csa11g058810 Csa19g023890 Csa15g071930 Csa14g023880 Csa11g074710 Csa06g016730 Csa18g005600 Csa20g012560 Csa04g044700 Csa17g088380 Csa03g029230 Csa01g010370 Csa11g065560 Csa03g036910 Csa14g034740 Csa20g025890 Csa07g023830 Csa19g016710 Csa04g042980 Csa02g037230 Csa07g062190 Csa01g021190 Csa02g011070 Csa07g047650
Csa20g017020 Csa15g016770 Csa12g025460 Csa09g095200 Csa16g028980 Csa10g028440 Csa20g002070 Csa13g003300 Csa19g033540 Csa16g002210 Csa03g013250 Csa09g078860 Csa09g034240 Csa12g011470 Csa17g095830 Csa20g082180 Csa05g089810 Csa09g002900 Csa07g039270 Csa01g006910 Csa11g078410 Csa11g059040 Csa01g016300 Csa12g016120 Csa08g005810
Csa06g020840 Csa16g043850 Csa20g016010 Csa18g038920 Csa10g016370 Csa13g025150 Csa09g051180 Csa19g021610 Csa17g095060 Csa13g052720 Csa10g020930 Csa10g011510 Csa03g028780 Csa16g012230 Csa05g094440 Csa04g002140 Csa19g043530 Csa05g057050 Csa10g008880 Csa02g058220 Csa17g025920 SWI1 Csa11g008930 Csa08g050410 Csa12g013510
Csa06g021950 Csa07g038170 Csa18g003780 Csa16g036160 Csa20g005350 Csa17g035580 Csa02g058870 Csa12g007480 Csa15g055690 Csa11g104640 Csa01g036110 Csa05g009320 Csa06g024730 Csa08g057260 Csa12g079980 Csa04g030920 Csa02g072410 Csa04g002110 Csa10g013110 Csa14g032720 Csa01g010510 Csa08g004890 Csa11g088450 Csa08g050540 Csa17g034610
Csa07g002880 Csa06g052120 Csa01g024380 Csa10g030820 Csa05g034470 Csa05g092940 Csa16g052680 Csa17g026360 Csa16g036300 Csa17g011540 Csa08g008650 Csa09g007170 Csa16g041740 Csa19g054290 Csa19g049260 Csa06g033960 Csa10g020920 Csa11g064880 Csa09g061360 Csa07g017500 Csa04g036250 Csa07g045760 Csa04g043100 Csa14g057520 Csa02g024560
Csa16g001100 Csa02g037990 Csa14g004690 Csa10g044680 Csa15g014450 Csa14g025760 Csa02g055830 Csa12g051210 Csa10g010760 Csa04g062890 Csa03g030170 Csa12g057050 Csa11g020510 Csa16g006650 Csa19g010380 Csa17g003690 Csa13g016560 Csa03g006490 Csa08g011070 Csa19g020420 Csa18g008940 Csa13g020410 Csa04g002420 Csa15g009290 Csa20g055930
Csa07g059560 Csa06g016810 Csa01g038120 Csa01g010470 Csa06g052680 Csa10g011800 Csa04g034430 Csa11g004290 Csa09g084340 Csa13g026160 Csa19g011250 Csa11g097200 Csa02g072070 Csa01g008320 Csa04g053020 Csa01g013940 Csa04g052270 Csa17g024240 Csa18g003660 Csa19g043600 Csa09g058070 Csa07g011820 Csa19g017030 Csa20g041200 Csa14g010850
Csa18g028820 Csa09g022880 Csa11g065600 Csa09g079540 Csa11g008910 Csa19g025130 Csa12g001840 Csa03g059170 Csa20g079580 Csa03g024370 Csa16g007280 Csa19g036820 Csa01g017700 Csa20g011880 Csa03g022410 Csa19g036530 Csa20g079510 Csa09g083910 Csa10g038580 Csa17g034820 Csa10g009430 Csa12g069690 Csa07g052120 Csa20g006920 Csa17g002250
Csa07g057720 Csa11g083210 Csa07g049880 Csa05g086090 Csa18g030280 Csa12g033930 Csa02g067410 Csa05g014200 Csa03g048600 Csa01g038430 Csa03g036260 Csa14g025790 Csa02g064790 Csa10g049700 Csa13g002730 Csa14g011460 Csa08g015500 Csa19g058080 Csa13g025800 Csa19g013130 Csa14g032470 Csa09g086770 Csa16g007270 Csa02g067530 Csa07g056530
Csa16g001830 Csa01g030420 Csa06g050530 Csa07g005090 Csa11g028230 Csa01g043850 Csa11g099170 Csa09g074010 Csa12g053660 Csa12g017960 Csa00474s050 Csa05g034540 Csa15g026910 Csa06g051080 Csa01g004930 Csa15g027730 Csa03g036060 Csa04g011940 Csa14g041710 Csa07g058420 Csa12g029880 Csa09g077700 Csa15g008850 Csa08g010990 Csa10g031500
Csa02g011170 Csa10g025020 Csa15g006500 Csa20g048800 Csa20g025800 Csa16g043070 Csa07g061470 Csa07g012550 Csa06g047380 Csa09g071130 Csa05g011060 Csa09g037100 Csa12g025000 Csa17g005570 Csa05g014070 Csa17g035590 Csa10g033720 Csa19g057880 Csa20g026870 Csa04g049140 Csa09g009800 Csa10g030050 Csa03g015560 Csa09g003210 Csa15g076850
Csa03g046770 Csa18g020370 Csa15g058500 Csa11g090360 Csa17g013860 Csa11g088990 Csa07g062630 Csa06g006020 Csa02g001120 Csa20g032070 Csa13g014890 Csa19g012830 Csa20g024730 Csa17g017080 Csa14g008350 Csa18g027120 Csa05g034150 Csa19g002560 Csa13g037860 Csa12g047060 Csa19g057980 Csa14g067690 Csa11g093570 Csa07g050220 Csa11g023700
Csa13g047850 Csa05g007030 Csa20g025950 Csa09g065850 Csa02g067780 Csa03g026530 Csa05g085740 Csa08g055230 Csa19g031720 Csa03g024780 Csa17g094090 Csa02g007520 Csa19g001460 Csa06g028480 Csa19g048120 Csa20g008590 Csa17g055770 Csa14g015680 Csa11g013280 Csa19g024480 Csa13g014130 Csa02g032380 Csa10g027820 Csa05g007110 Csa11g102390
Csa05g092950 Csa18g020350 Csa15g081180 Csa05g034140 Csa13g048480 Csa12g053780 Csa14g013670 Csa19g024490 Csa01g006080 Csa15g031190 Csa12g040620 Csa17g017280 Csa12g079410 Csa16g015350 Csa05g038170 Csa07g003420 Csa20g008250 Csa07g001760 Csa17g048710 Csa11g081180 Csa07g050210 Csa08g017590 Csa12g017910 Csa11g001030 Csa07g016760
Csa03g037180 Csa03g061060 Csa17g039570 Csa15g018980 Csa03g034720 Csa02g075530 Csa11g071030 Csa02g062390 Csa19g017020 Csa02g057990 Csa06g029110 Csa13g003700 Csa16g044150 Csa18g031390 Csa08g063520 Csa11g088380 Csa13g021420 Csa18g030640 Csa11g104030 Csa20g033040 Csa14g043320 Csa14g024030 Csa16g009120 Csa14g015030 Csa07g051470
Csa13g009240 Csa09g005700 Csa16g043990 Csa16g041670 Csa15g018400 Csa10g009940 Csa04g057880 Csa02g051280 Csa04g055160 Csa18g036970 Csa04g050240 Csa04g041870 Csa02g058950 Csa06g001010 Csa05g038280 Csa04g038880 Csa01g030650 Csa16g002870 Csa05g041640 Csa06g020320 Csa04g002320 Csa15g031660 Csa16g041550 Csa02g020380 Csa18g034070
Csa17g025760 Csa16g016720 Csa06g023370 Csa14g055860 Csa05g009620 Csa14g027850 Csa10g009660 Csa05g079490 SVL1 Csa11g031100 Csa15g050290 Csa00441s190 Csa08g058810 Csa13g047490 Csa04g011000 Csa05g092300 Csa07g014780 Csa04g044600 Csa04g055180 Csa14g008340 Csa05g046210 Csa17g090400 Csa16g015070 Csa11g013710 Csa13g013630
Csa13g053870 Csa20g001120 Csa15g016760 Csa07g060080 Csa20g031810 Csa17g034250 Csa01g011590 Csa04g062370 Csa09g061080 Csa14g037660 Csa14g051240 Csa13g019030 Csa14g017970 Csa04g062350 Csa11g100410 Csa15g076100 Csa06g038880 Csa16g043500 Csa19g025370 Csa12g079870 Csa18g040330 Csa09g085660 Csa13g052820 Csa00474s100 Csa17g042180
Csa12g063260 Csa17g090450 Csa11g065710 Csa08g013750 Csa11g033410 Csa08g053800 Csa12g046780 Csa12g003760 Csa14g020730 Csa11g081190 Csa05g003050 Csa05g035470 Csa05g014260 Csa10g015340 Csa04g011960 Csa19g015580 Csa04g062580 Csa19g008580 Csa01g008760 Csa18g031400 Csa09g050040 Csa06g023030 Csa09g070050 Csa13g007360 Csa13g054030
Csa02g075410 Csa06g053250 Csa03g012210 Csa17g008180 Csa06g043590 Csa15g050300 Csa20g071410 Csa09g009630 Csa03g002820 Csa01g012160 Csa09g086740 Csa01g009520 Csa13g007660 Csa19g024600 Csa11g091160 Csa06g047500 Csa01g015580 Csa16g023510 Csa19g031360 Csa11g085280 Csa08g050180 Csa03g037610 Csa19g007010 Csa10g007860 Csa11g021260
Csa20g008600 Csa08g049780 Csa17g010240 Csa16g012820 Csa10g026710 Csa02g073540 Csa13g028690 Csa17g043600 Csa04g049750 Csa17g094050 Csa06g053590 Csa14g036570 Csa10g001390 Csa11g088830 Csa07g062640 Csa09g090400 Csa19g050450 Csa06g030220 Csa10g027190 Csa02g002260 Csa03g023270 Csa15g002450 Csa18g021320 Csa03g034970 Csa08g053810
Csa03g020170 Csa12g009580 Csa19g025700 Csa18g031310 Csa10g002970 Csa18g005470 Csa13g036320 Csa09g071710 Csa15g010720 Csa19g005850 Csa09g009870 Csa13g002740 Csa04g049060 Csa12g006200 Csa20g056090 Csa09g078520 Csa05g091950 Csa18g014440 Csa15g008140 Csa11g003140 Csa13g009600 Csa05g086100 Csa14g035150 Csa18g031560 Csa12g067140
Csa10g031060 Csa01g039610 Csa20g043800 Csa04g044060 Csa01g006520 Csa03g058460 Csa05g001620 Csa17g097140 Csa05g018470 Csa15g027740 Csa17g043510 Csa13g053940 Csa20g023520 Csa09g082650 Csa12g069770 Csa06g029090 Csa17g088230 Csa06g006300 Csa20g057100 Csa09g053060 Csa08g060060 Csa05g013220 Csa07g057260 Csa12g029400 Csa08g059090
Csa04g038080 Csa03g009650 Csa01g019310 Csa18g012530 Csa10g042720 Csa15g009300 Csa13g002750 Csa11g019860 Csa10g016400 Csa07g013460 Csa07g062220 Csa08g022540 Csa18g042490 Csa06g012630 Csa20g006640 Csa06g037980 Csa13g009590 Csa08g003190 Csa13g008470 Csa20g036060 Csa09g039360 Csa13g017260 Csa15g056900 Csa11g094810 Csa14g043330
Csa15g031480 Csa19g048490 Csa01g021620 Csa14g064780 Csa20g038990 Csa03g030000 Csa08g006880 Csa15g009050 Csa03g028370 Csa01g015370 Csa11g098830 Csa15g006510 Csa11g057320 Csa06g031060 Csa13g020500 Csa02g072650 Csa01g030390 Csa07g040420 Csa03g030380 Csa03g055520 Csa15g010100 Csa02g073040 Csa17g071620 Csa12g008880 Csa06g026200
Csa11g100380 Csa01g031830 Csa03g021830 Csa10g026720 Csa17g071420 Csa09g052300 Csa07g011320 Csa16g014310 Csa04g011880 Csa11g103700 Csa04g011950 Csa17g055630 Csa10g033500 Csa10g013070 Csa19g008540 Csa10g039900 Csa16g002470 Csa07g048450 Csa02g026430 Csa19g013170 Csa16g003710 Csa12g069750 Csa11g004200 Csa06g038230 Csa19g007540
Csa04g065060 Csa09g090140 Csa05g006050 Csa07g048440 Csa11g103770 Csa09g087600 Csa11g027740 Csa07g010560 Csa18g031630 Csa16g015110 Csa09g092260 Csa04g023850 Csa20g008330 Csa05g016240 Csa04g043940 Csa14g064390 Csa13g017650 Csa11g101540 Csa03g001300 Csa14g014910 Csa03g012550 Csa09g087510 Csa02g004690 Csa03g058940 Csa16g004410
Csa06g006030 Csa08g050380 Csa17g030670 Csa01g019080 Csa05g092090 Csa18g028580 Csa16g044780 Csa17g017090 Csa03g015750 Csa12g026450 Csa16g044770 Csa11g009770 Csa05g032110 Csa07g047810 Csa11g011590 Csa06g026710 Csa05g002130 Csa08g003150 Csa06g026370 Csa07g010910 Csa17g024340 Csa09g097430 Csa14g018910 Csa13g030380 Csa17g006860
Csa04g009400 Csa09g080830 Csa01g011910 Csa09g059010 Csa16g008010 Csa06g006090 Csa02g070100 Csa07g001800 Csa14g010290 Csa11g065450 Csa03g018610 Csa19g011210 Csa15g078160 Csa03g058410 Csa07g011740 Csa11g092230 Csa02g075770 Csa13g007950 Csa05g012130 Csa06g033290 Csa13g010480 Csa01g032310 Csa17g047320 Csa00441s170 Csa06g043790
Csa19g016270 Csa12g049690 Csa10g006140 Csa11g032620 Csa01g032260 Csa18g021940 Csa01g011800 Csa02g072520 Csa12g081550 Csa20g033340 Csa13g057440 Csa18g038820 Csa16g037820 Csa19g024610 Csa06g019120 Csa11g090460 Csa04g019730 Csa19g011540 Csa20g074650 Csa20g002900 Csa12g030140 Csa11g071430 Csa03g023790 Csa18g034730 Csa03g023910
Csa09g051470 Csa16g012240 Csa09g009130 Csa08g053420 Csa03g037490 Csa14g031960 Csa01g010560 Csa16g014720 Csa17g080590 Csa17g009630 Csa01g008500 Csa05g085820 Csa12g009610 Csa12g061720 Csa18g023440 Csa02g068110 Csa20g019080 Csa16g035980 Csa09g094980 Csa17g021430 Csa01g007570 Csa09g084000 Csa14g064660 Csa05g080000 Csa08g044050
Csa20g016260 Csa19g007020 Csa17g059560 Csa18g003380 Csa06g050120 Csa04g041210 Csa17g094560 Csa09g092930 Csa15g008650 Csa11g029950 Csa20g071190 Csa02g065470 Csa11g011220 Csa16g050720 Csa02g037210 Csa19g010320 Csa01g030790 Csa10g016620 Csa15g071780 Csa20g048830 Csa16g035420 Csa06g019600 Csa01g010460 Csa11g018390 Csa12g047070
Csa13g050480 SDRB Csa03g031020 Csa01g011600 Csa18g040320 Csa11g102600 Csa02g006130 Csa02g075850 Csa07g040530 Csa11g102310 Csa06g037520 Csa16g007670 Csa02g062100 Csa13g016230 Csa08g061100 BTF3 Csa11g084540 Csa17g011260 Csa04g066520 Csa02g062810 Csa04g057760 Csa11g082630 Csa01g004870 Csa14g014000 Csa03g037170
Csa18g042400 Csa12g034310 Csa18g039910 Csa07g035760 Csa02g072530 Csa18g021140 Csa03g023300 Csa10g002100 Csa17g019230 Csa03g060850 Csa09g081490 Csa05g011410 Csa05g009330 Csa08g044540 Csa00555s250 Csa05g095530 Csa03g055100 Csa03g032390 Csa19g016780 Csa13g011270 Csa08g057810 Csa17g071540 Csa17g024020 Csa07g062710 Csa09g086560
Csa19g026230 Csa05g085180 Csa15g050060 Csa14g020400 Csa18g002130 Csa13g006420 Csa01g007960 Csa08g055900 Csa07g008140 Csa07g052220 Csa12g017430 Csa15g076840 Csa05g059470 Csa10g004010 Csa15g079870 Csa18g033400 Csa20g033090 Csa02g062580 Csa17g012260 Csa10g051820 Csa18g002120 Csa03g026980 Csa19g006390 Csa16g015710 Csa18g031170
Csa04g002340 Csa01g041960 Csa17g008170 Csa18g020360 Csa19g027500 Csa11g083620 Csa02g033670 Csa05g013990 Csa15g001090 Csa11g104840 Csa06g017040 Csa14g018120 Csa17g021590 Csa12g016290 Csa02g062820 Csa07g046640 Csa13g020510 Csa03g023900 Csa05g001770 Csa06g033030 Csa09g086090 Csa11g037020 Csa16g043980 Csa02g007990 Csa17g018520
Csa19g029200 Csa19g012200 Csa11g041260 Csa11g085740 Csa06g022220 Csa05g034380 Csa11g091900 Csa04g009960 Csa17g095820 Csa17g021120 Csa04g062030 Csa20g041070 Csa02g032020 Csa05g030590 Csa05g014850 Csa11g080010 Csa18g024480 Csa11g010740 Csa03g055490 Csa19g028800 Csa20g055550 Csa16g034550 Csa13g052980 Csa11g006990 Csa11g073820
Csa03g039280 Csa09g077900 Csa11g030860 Csa13g014140 Csa06g033220 Csa01g005580 Csa07g061460 Csa12g010280 Csa11g093110 Csa11g012660 Csa04g067650 Csa12g003120 Csa19g014610 Csa11g020350 Csa08g001070 Csa04g044040
